Organism: Olea europaea
Source: MapMan bin assignment (PLAZA 5.0)

Genes assigned to this bin (1):
- Oeu013523.1

MapMan bin: Protein homeostasis > autophagy > phagophore expansion > ATG12-ATG5-ATG16 conjugation system > ATG12-conjugation E2 protein (ATG10)
Identifier: 19.3.3.3.4
Parent bin: Protein homeostasis > autophagy > phagophore expansion > ATG12-ATG5-ATG16 conjugation system
